DUMP biosynthesis in Lentimicrobium saccharophilum

Class: Pyrimidine metabolism. Proteins placed by automatic annotation (unreviewed entries).

Sub-pathway: dUMP from dCTP (dUTP route)
Step 2 of 2: dUTP diphosphatase (EC 3.6.1.23). Genes: dut (TBC1_112326, A0A0S7C569)
  dUTP + H2O = dUMP + diphosphate + H(+) [RHEA:10248]
